EMBL GEMs Oleiphilus messinensis ME102: Lysine metabolism
Organism: Oleiphilus messinensis ME102
16 reactions and 7 genes.
The model file names no subsystems; reactions are grouped by the subsystem or pathway that their identifiers have in BiGG, VMH, KEGG or MetaCyc, so a group may be only a fragment of its pathway.

reaction | equation | compartment | EC | gene rule | PMID
Lysine oxygenase | L-Lysine + O2 => CO2 + H+ + H2O + 5-Aminopentanamide | cytosol | 1.13.12.2 | - | -
APENTAMAH | H2O + 5-Aminopentanamide => 5-Aminopentanoate + Ammonia | cytosol | 3.5.1.30 | - | -
5-aminopentanoate:2-oxoglutarate aminotransferase | 2-Oxoglutarate + 5-Aminopentanoate <=> L-Glutamate + 5-Oxopentanoate | cytosol | 2.6.1.48 | WP_087460705.1 | -
2 aminoadipate transaminase | L-Glutamate + 2 Oxoadipate <=> 2-Oxoglutarate + L 2 Aminoadipate | cytosol | 2.6.1.39 | - | -
Glutarate-semialdehyde:NAD+ oxidoreductase | H2O + NAD+ + 5-Oxopentanoate => 2 H+ + NADH + Glutarate | cytosol | 1.2.1.20 | WP_087459365.1 or WP_087460704.1 | -
Glutaryl-CoA synthetase | ATP + CoA + Glutarate => ADP + Phosphate + Glutaryl-CoA | cytosol | 6.2.1.6 | WP_087462363.1 | -
Glutaryl-CoA dehydrogenase (citosol) | FAD + H+ + Glutaryl-CoA => Crotonoyl-CoA + CO2 + FADH2 | cytosol | 1.3.99.7 | - | -
Lysine racemase | L-Lysine <=> D-Lysine | cytosol | 5.1.1.9 | - | -
D Lysinepyruvate aminotransferase | Pyruvate + D-Lysine <=> D-Alanine + 6-Amino-2-oxohexanoate | cytosol | - | - | -
PPD2CSPp spontaneous cyclization reaction | 6-Amino-2-oxohexanoate <=> H2O + Delta1-Piperideine-2-carboxylate | cytosol | - | - | -
L PipecolateNADP 2 oxidoreductase | H+ + NADPH + Delta1-Piperideine-2-carboxylate => NADP+ + L-Pipecolate | cytosol | 1.5.1.21 | - | -
L Pipecolateoxygen 1 6 oxidoreductase | O2 + L-Pipecolate => H+ + Hydrogen peroxide + 2,3,4,5-Tetrahydropyridine-2-carboxylate | cytosol | 1.5.3.7 | - | -
AAPSAS | H+ + H2O + 2,3,4,5-Tetrahydropyridine-2-carboxylate <=> L 2 Aminoadipate 6 semialdehyde | cytosol | 1.2.1.31, 1.4.1.18 | - | -
L-aminoadipate-semialdehyde dehydrogenase (NADH) | H2O + NAD+ + L 2 Aminoadipate 6 semialdehyde => 2 H+ + NADH + L 2 Aminoadipate | cytosol | 1.2.1.31 | WP_087462472.1 | -
2 Oxoadipatelipoamde 2 oxidoreductase decarboxylating and acceptor succinylating | H+ + 2 Oxoadipate + Lipoamide => CO2 + S-Glutaryldihydrolipoamide | cytosol | 1.2.4.2 | WP_087462367.1 | -
Glutaryl CoAdihydrolipoamide S succinyltransferase | CoA + S-Glutaryldihydrolipoamide => Dihydrolipoamide + Glutaryl-CoA | cytosol | 2.3.1.61 | WP_087462368.1 | -